# Leucobacter rhizosphaerae H25R-14

Carbohydrate-active enzymes of this genome, by CAZy family (locus or protein name [GenBank protein]).
Taxonomy ID: 2932245
Lineage: cellular organisms; Bacteria; Bacillati; Actinomycetota; Actinomycetes; Micrococcales; Microbacteriaceae; Leucobacter
Glycoside Hydrolases (GH) in 7 proteins; GlycosylTransferases (GT) in 26 proteins; Carbohydrate Esterases (CE) in 1 proteins; Carbohydrate-Binding Modules (CBM) in 1 proteins

GH3
  MUN76_02515 [UOQ60874.1]
GH18+CBM5+CBM5
  MUN76_04325 [UOQ61200.1]
GH65
  MUN76_00790 [UOQ60560.1]
GH114
  MUN76_13830 [UOQ60103.1]
GH184
  MUN76_06020 [UOQ61518.1]
GHnc
  MUN76_15030 [UOQ60326.1]
  MUN76_12665 [UOQ59888.1]
GT2
  MUN76_01235 [UOQ60639.1]
  MUN76_12930 [UOQ59937.1]
  MUN76_12890 [UOQ59929.1]
  MUN76_10120 [UOQ59409.1]
  MUN76_12850 [UOQ59921.1]
  MUN76_02135 [UOQ60804.1]
  MUN76_13005 [UOQ59952.1]
  MUN76_12830 [UOQ59917.1]
  MUN76_04320 [UOQ61862.1]
  MUN76_12815 [UOQ59914.1]
GT2+GTnc
  MUN76_12870 [UOQ59925.1]
GT4
  MUN76_12920 [UOQ59935.1]
  MUN76_08015 [UOQ59013.1]
  MUN76_09540 [UOQ59301.1]
  MUN76_12780 [UOQ59909.1]
  MUN76_08020 [UOQ59014.1]
GT20
  MUN76_14150 [UOQ60162.1]
GT28
  MUN76_03780 [UOQ61103.1]
GT39
  MUN76_06775 [UOQ61655.1]
GT51
  MUN76_06985 [UOQ61697.1]
GT119
  MUN76_03785 [UOQ61104.1]
  MUN76_10015 [UOQ59390.1]
GTnc
  MUN76_12960 [UOQ59943.1]
  MUN76_12915 [UOQ59934.1]
  MUN76_12855 [UOQ59922.1]
CE14
  MUN76_06550 (McA) [UOQ61612.1]